# Carubv10004220m.g targets

Organism: Capsella rubella
Source: PlantRegMap
Method: promoter motif matches that lie in conserved elements or pass the FunTFBS conservation filter

Targets with a functional binding site (FunTFBS) (12):
Carubv10000045m.g, Carubv10002974m.g, Carubv10004873m.g, Carubv10007457m.g, Carubv10009734m.g, Carubv10012019m.g, Carubv10012280m.g, Carubv10013791m.g, Carubv10018904m.g, Carubv10020138m.g, Carubv10021256m.g, Carubv10026519m.g

Targets with a motif in a conserved element (101):
Carubv10005033m.g Carubv10010647m.g Carubv10021659m.g Carubv10005440m.g Carubv10008312m.g Carubv10008834m.g Carubv10000165m.g Carubv10013643m.g Carubv10011844m.g Carubv10001986m.g Carubv10022652m.g Carubv10010510m.g Carubv10004398m.g Carubv10021375m.g Carubv10006602m.g Carubv10023198m.g Carubv10007008m.g Carubv10014480m.g Carubv10005381m.g Carubv10010900m.g Carubv10003041m.g Carubv10000223m.g Carubv10016243m.g Carubv10018870m.g Carubv10013716m.g
Carubv10006239m.g Carubv10015972m.g Carubv10012617m.g Carubv10002746m.g Carubv10003573m.g Carubv10000035m.g Carubv10002631m.g Carubv10006524m.g Carubv10010028m.g Carubv10001885m.g Carubv10004935m.g Carubv10027692m.g Carubv10004131m.g Carubv10004970m.g Carubv10015281m.g Carubv10015088m.g Carubv10013228m.g Carubv10027430m.g Carubv10013126m.g Carubv10010729m.g Carubv10020811m.g Carubv10016386m.g Carubv10003872m.g Carubv10012470m.g Carubv10005661m.g
Carubv10013173m.g Carubv10008530m.g Carubv10010503m.g Carubv10007529m.g Carubv10023402m.g Carubv10009224m.g Carubv10016379m.g Carubv10026445m.g Carubv10015587m.g Carubv10023857m.g Carubv10002748m.g Carubv10020354m.g Carubv10014450m.g Carubv10023224m.g Carubv10021403m.g Carubv10016186m.g Carubv10004015m.g Carubv10003488m.g Carubv10019493m.g Carubv10022189m.g Carubv10026230m.g Carubv10007410m.g Carubv10027914m.g Carubv10000505m.g Carubv10013273m.g
Carubv10003873m.g Carubv10000793m.g Carubv10008359m.g Carubv10005112m.g Carubv10020195m.g Carubv10005096m.g Carubv10019732m.g Carubv10004719m.g Carubv10021181m.g Carubv10015530m.g Carubv10025638m.g Carubv10006314m.g Carubv10012215m.g Carubv10012970m.g Carubv10022579m.g Carubv10012662m.g Carubv10002669m.g Carubv10028034m.g Carubv10012085m.g Carubv10007610m.g Carubv10018063m.g Carubv10005809m.g Carubv10015075m.g Carubv10013240m.g Carubv10000034m.g
Carubv10026011m.g
